GMP biosynthesis in Cyclopterus lumpus

Class: Purine metabolism. Proteins placed by automatic annotation (unreviewed entries).

Sub-pathway: GMP from XMP (L-Gln route)
Step 1 of 1: GMP synthase (glutamine-hydrolyzing) (EC 6.3.5.2). Genes: gmps (A0A8C2WG17)
  XMP + L-glutamine + ATP + H2O = GMP + L-glutamate + AMP + diphosphate + 2 H(+) [RHEA:11680]
